EMBL GEMs Brachybacterium phenoliresistens W13A50: Xylan Metabolism
Organism: Brachybacterium phenoliresistens W13A50
6 reactions and 4 genes.
The model file names no subsystems; reactions are grouped by the subsystem or pathway that their identifiers have in BiGG, VMH, KEGG or MetaCyc, so a group may be only a fragment of its pathway.

reaction | equation | compartment | EC | gene rule | PMID
GLCURS1: Alpha-glucuronidase, de-branching xylan | H2O + Xylan (4 backbone units, 1 glcur side chain) <-> D-Glucuronate + Xylotetraose | cytosol | - | - | -
XYLOS1: Exo-xylosidase | 3 H2O + Xylotetraose <-> 4 D-Xylose | cytosol | - | WP_038373364.1 or WP_038373903.1 | -
XYLOS2: Exo-xylosidase | 2 H2O + Xylotriose <-> 3 D-Xylose | cytosol | - | WP_038373364.1 or WP_038373903.1 | -
XYLOS3: Exo-xylosidase | H2O + Xylobiose <-> 2 D-Xylose | cytosol | - | WP_038373364.1 or WP_038373903.1 | -
XYL2e: Xylanase (endo-acting) (extracellular) | H2O + Xylan (12 backbone units, 3 glcur side chain) -> Xylan (4 backbone units, 1 glcur side chain) + Xylan (8 backbone units, 2 glcur side chain) | extracellular space | - | WP_038373352.1 or WP_051487067.1 | -
XYLe: Xylanase (endo-acting) (extracellular) | H2O + Xylan (8 backbone units, 2 glcur side chain) -> 2 Xylan (4 backbone units, 1 glcur side chain) | extracellular space | - | WP_038373352.1 or WP_051487067.1 | -